Hydrogen sulfide biosynthesis in Streptomyces xanthii

Class: Sulfur metabolism. Proteins placed by automatic annotation (unreviewed entries).

Sub-pathway: sulfite from sulfate
Step 2 of 3: adenylyl-sulfate kinase (EC 2.7.1.25). Genes: cysC (IAG42_07710, A0A7H1B474)
  adenosine 5'-phosphosulfate + ATP = 3'-phosphoadenylyl sulfate + ADP + H(+) [RHEA:24152]
